Organism: Bradyrhizobium cytisi. Proteins placed by automatic annotation (unreviewed entries).

Sub-pathway: AMP from ADP
Step 1 of 1: adenylate kinase (EC 2.7.4.3). Genes: adk (FXB38_08025, A0A5S4WWR9)
  AMP + ATP = 2 ADP [RHEA:12973]

Sub-pathway: AMP from adenine
Step 1 of 1: adenine phosphoribosyltransferase (EC 2.4.2.7). Genes: apt (FXB38_07080, A0A5S4WYB0)
  AMP + diphosphate = 5-phospho-alpha-D-ribose 1-diphosphate + adenine [RHEA:16609]

Pathway: AMP biosynthesis via salvage pathway (purine metabolism) in Bradyrhizobium cytisi.
